Carbohydrate metabolism > nucleotide sugar biosynthesis > UDP-N-acetylglucosamine biosynthesis > salvage biosynthesis
Musa acuminata, MapMan bin assignment (PLAZA 5.0)

Identifier: 3.13.9.2
Parent bin: Carbohydrate metabolism > nucleotide sugar biosynthesis > UDP-N-acetylglucosamine biosynthesis
Child terms with annotated genes: Carbohydrate metabolism > nucleotide sugar biosynthesis > UDP-N-acetylglucosamine biosynthesis > salvage biosynthesis > N-acetylglucosamine kinase (2)

Carbohydrate metabolism > nucleotide sugar biosynthesis > UDP-N-acetylglucosamine biosynthesis > salvage biosynthesis > N-acetylglucosamine kinase (2):
Ma05_g28980, Ma07_g01060
